A KEGG organism pathway
Organism: Leopardus geoffroyi (Geoffroy's cat) (Eukaryotes > Animals > Mammals > Carnivora)
Genes are placed on KEGG's reference pathway by orthology. The organism may not use every step.

## Interactions and regulation (reference wiring, genes placed by orthology)
- CGA/LHB activates LHCGR.
- ADCY1 group (ADCY1, ADCY2, ADCY3, ADCY4, ADCY5, ADCY6, ADCY7, ADCY8, ADCY9) activates 3',5'-Cyclic AMP.
- 3',5'-Cyclic AMP activates PRKACB/PRKACA, PLA2G4F group (PLA2G4F, PLA2G4D, PLA2G4E, PLA2G4A, 123581939 [PLA2G4]) and ACOT4.
- PRKACB/PRKACA indirectly induces expression of STAR, 123577016 [CYP17A] and 123598559 [HSD3B].
- INS activates INSR.
- IGF1 activates IGF1R.
- CGA/FSHB activates FSHR.
- PRKACB/PRKACA indirectly induces expression of 123583023 [CYP19A], HSD17B2/123591606 [AKR1C3] and HSD17B1/HSD17B7.

## Genes
- HSD17B1 (123603737): 17beta-estradiol 17-dehydrogenase [K00044; EC 1.1.1.62]
- 123598559: 3beta-hydroxy-Delta5-steroid dehydrogenase / steroid Delta-isomerase [K00070; EC 1.1.1.145, 5.3.3.1]
- ALOX5 (123576762): arachidonate 5-lipoxygenase [K00461; EC 1.13.11.34]
- 123582721: cholesterol monooxygenase (side-chain-cleaving) [K00498; EC 1.14.15.6]
- 123577016: steroid 17alpha-monooxygenase / 17alpha-hydroxyprogesterone deacetylase [K00512; EC 1.14.14.19, 1.14.14.32]
- ACOT4 (123584070): peroxisomal succinyl-coenzyme A thioesterase [K01068; EC 3.1.2.2]
- 123591606: aldo-keto reductase family 1 member C3 [K04119; EC 1.1.1.51, 1.1.1.188, 1.1.1.213, 1.1.1.357]
- FSHR (123580769): follicle stimulating hormone receptor [K04247]
- LHCGR (123580767): lutropin-choriogonadotropic hormone receptor [K04248]
- PRKACB (123598133): protein kinase A [K04345; EC 2.7.11.11]
- PRKACA (123605395): protein kinase A [K04345; EC 2.7.11.11]
- INS (123602754): insulin [K04526]
- INSR (123607347): (RefSeq) insulin receptor isoform X1 [K04527; EC 2.7.10.1]
- IGF1R (123582544): (RefSeq) insulin-like growth factor 1 receptor isoform X1 [K05087; EC 2.7.10.1]
- FSHB (123601532): follitropin subunit beta [K05250]
- IGF1 (123590772): insulin-like growth factor 1 [K05459]
- BMP15 (123594527): bone morphogenetic protein 15 [K05498]
- 123582712: cytochrome P450 family 1 subfamily A1 [K07408; EC 1.14.14.1]
- 123581226: cytochrome P450 family 1 subfamily B1 [K07410; EC 1.14.14.1]
- 123597980: cytochrome P450 family 2 subfamily J [K07418; EC 1.14.14.1, 1.14.14.73, 1.14.14.74, 1.14.14.75]
- 123583023: aromatase [K07434; EC 1.14.14.14]
- ADCY1 (123606170): adenylate cyclase 1 [K08041; EC 4.6.1.1]
- ADCY2 (123578972): adenylate cyclase 2 [K08042; EC 4.6.1.1]
- ADCY3 (123581454): adenylate cyclase 3 [K08043; EC 4.6.1.1]
- ADCY4 (123583456): adenylate cyclase 4 [K08044; EC 4.6.1.1]
- ADCY5 (123610975): adenylate cyclase 5 [K08045; EC 4.6.1.1]
- ADCY6 (123590984): adenylate cyclase 6 [K08046; EC 4.6.1.1]
- ADCY7 (123579125): adenylate cyclase 7 [K08047; EC 4.6.1.1]
- ADCY8 (123585446): adenylate cyclase 8 [K08048; EC 4.6.1.1]
- ADCY9 (123589145): adenylate cyclase 9 [K08049; EC 4.6.1.1]
- LHB (123578504): lutropin subunit beta [K08521]
- CGA (123608697): glycoprotein hormones alpha chain [K08522]
- PTGS2 (123584985): prostaglandin-endoperoxide synthase 2 [K11987; EC 1.14.99.1]
- LDLR (123605299): low-density lipoprotein receptor [K12473]
- HSD17B2 (123577702): 17beta-estradiol 17-dehydrogenase / 3alpha(17beta)-hydroxysteroid dehydrogenase (NAD+) [K13368; EC 1.1.1.62, 1.1.1.239]
- HSD17B7 (123586957): 17beta-estradiol 17-dehydrogenase / 3beta-hydroxysteroid 3-dehydrogenase [K13373; EC 1.1.1.62, 1.1.1.270]
- SCARB1 (123587395): scavenger receptor class B, member 1 [K13885]
- PLA2G4F (123581929): cytosolic phospholipase A2 [K16342; EC 3.1.1.4]
- PLA2G4D (123581930): cytosolic phospholipase A2 [K16342; EC 3.1.1.4]
- PLA2G4E (123581931): cytosolic phospholipase A2 [K16342; EC 3.1.1.4]
- 123581939: cytosolic phospholipase A2 [K16342; EC 3.1.1.4]
- PLA2G4A (123584988): cytosolic phospholipase A2 [K16342; EC 3.1.1.4]
- BMP6 (123608062): bone morphogenetic protein 6 [K16620]
- STAR (123588998): steroidogenic acute regulatory protein, mitochondrial [K16931]

The pathway described above: Ovarian steroidogenesis - Leopardus geoffroyi (Geoffroy's cat)
KEGG pathway lgf04913
Class: Organismal Systems > Endocrine system

The ovarian steroids, 17-beta estradiol (E2) and progesterone (P4), are critical for normal uterine function, establishment and maintenance of pregnancy, and mammary gland development. Furthermore, the local effects that are essential for normal ovarian physiology are dependent on the endocrine, paracrine, and autocrine actions of E2, P4, and androgens. In most mammals (including humans and mice), ovarian steroidogenesis occurs according to the two-cell/two-gonadotropin theory. This theory describes how granulosa and theca cells work together to make the ovarian steroids. Theca cells respond to LH signaling by increasing the expression of enzymes necessary for the conversion of cholesterol to androgens, such as androstenedione (A) and testosterone (T). Granulosa cells respond to FSH signaling by increasing the expression of enzymes necessary for the conversion of theca-derived androgens into estrogens (E2 and estrone).
